Pathway: Glycerophospholipid metabolism - Rhinopithecus bieti (black snub-nosed monkey)
KEGG pathway rbb00564
Organism: Rhinopithecus bieti (black snub-nosed monkey) (Eukaryotes > Animals > Mammals > Primates)
Derived from the reference map by orthology, which does not show that the pathway is active here.
Class: Metabolism > Lipid metabolism

Phosphatidylcholine (PC) biosynthesis, choline => PC (module M00090, complete in this genome):
1) Choline => Choline phosphate. ATP + Choline <=> ADP + Choline phosphate (R01021, EC 2.7.1.32). Catalysed by choline/ethanolamine kinase: CHKA (108518606), CHKB (108545018).
2) Choline phosphate => CDP-choline. CTP + Choline phosphate <=> Diphosphate + CDP-choline (R01890, EC 2.7.7.15). Catalysed by choline-phosphate cytidylyltransferase: PCYT1B (108524113), PCYT1A (108542250).
3) CDP-choline => Phosphatidylcholine. CDP-choline + 1,2-Diacyl-sn-glycerol <=> CMP + Phosphatidylcholine (R01321, EC 2.7.8.2). Catalysed by diacylglycerol cholinephosphotransferase: CHPT1 (108538927); choline/ethanolamine phosphotransferase: CEPT1 (108528075).

Phosphatidylcholine (PC) biosynthesis, PE => PC (module M00091, complete in this genome):
1) Phosphatidylethanolamine => Phosphatidyl-N-methylethanolamine. S-Adenosyl-L-methionine + Phosphatidylethanolamine <=> S-Adenosyl-L-homocysteine + Phosphatidyl-N-methylethanolamine (R02056, EC 2.1.1.17). Catalysed by phosphatidylethanolamine/phosphatidyl-N-methylethanolamine N-methyltransferase: PEMT (108544482).
2) Phosphatidyl-N-methylethanolamine => Phosphatidyl-N-dimethylethanolamine. S-Adenosyl-L-methionine + Phosphatidyl-N-methylethanolamine <=> S-Adenosyl-L-homocysteine + Phosphatidyl-N-dimethylethanolamine (R03424, EC 2.1.1.71). Catalysed by phosphatidylethanolamine/phosphatidyl-N-methylethanolamine N-methyltransferase: PEMT.
3) Phosphatidyl-N-dimethylethanolamine => Phosphatidylcholine. S-Adenosyl-L-methionine + Phosphatidyl-N-dimethylethanolamine <=> S-Adenosyl-L-homocysteine + Phosphatidylcholine (R01320, EC 2.1.1.71). Catalysed by phosphatidylethanolamine/phosphatidyl-N-methylethanolamine N-methyltransferase: PEMT.

Phosphatidylethanolamine (PE) biosynthesis, ethanolamine => PE (module M00092, complete in this genome):
1) Ethanolamine => Ethanolamine phosphate. ATP + Ethanolamine <=> ADP + Ethanolamine phosphate (R01468, EC 2.7.1.82). Catalysed by ethanolamine kinase: ETNK2 (108535195), ETNK1 (108541106); choline/ethanolamine kinase: CHKA, CHKB.
2) Ethanolamine phosphate => CDP-ethanolamine. CTP + Ethanolamine phosphate <=> Diphosphate + CDP-ethanolamine (R02038, EC 2.7.7.14). Catalysed by ethanolamine-phosphate cytidylyltransferase: PCYT2 (108534105).
3) CDP-ethanolamine => Phosphatidylethanolamine. CDP-ethanolamine + 1,2-Diacyl-sn-glycerol <=> CMP + Phosphatidylethanolamine (R02057, EC 2.7.8.1). Catalysed by ethanolaminephosphotransferase: SELENOI (108532685); choline/ethanolamine phosphotransferase: CEPT1.

Phosphatidylethanolamine (PE) biosynthesis, PA => PS => PE (module M00093, partly present):
1) Phosphatidate => CDP-diacylglycerol. CTP + Phosphatidate <=> Diphosphate + CDP-diacylglycerol (R01799, EC 2.7.7.41). Catalysed by phosphatidate cytidylyltransferase: CDS1 (108515059), CDS2 (108533324).
2) CDP-diacylglycerol => Phosphatidylserine. Reaction R01800. No gene is listed for this step.
3) Phosphatidylserine => Phosphatidylethanolamine. Phosphatidylserine <=> Phosphatidylethanolamine + CO2 (R02055, EC 4.1.1.65). Catalysed by phosphatidylserine decarboxylase: PISD (108527609).

Further reactions:
- Choline => Acetylcholine. Acetyl-CoA + Choline <=> CoA + Acetylcholine (R01023, EC 2.3.1.6). Catalysed by choline O-acetyltransferase: CHAT (108537812).
- Acetylcholine => Choline. Acetylcholine + H2O <=> Choline + Acetate (R01026, EC 3.1.1.7). Catalysed by acetylcholinesterase: ACHE (108538169).
- Choline phosphate => Choline. Choline phosphate + H2O <=> Choline + Orthophosphate (R06871, EC 3.1.3.75). Catalysed by phosphoethanolamine/phosphocholine phosphatase: PHOSPHO1 (108516490).
- Phosphatidylcholine => Phosphatidate. Phosphatidylcholine + H2O <=> Phosphatidate + Choline (R01310, EC 3.1.4.4). Catalysed by phospholipase D1/2: PLD2 (108524801), PLD1 (108540404); phospholipase D3/4: PLD4 (108515722), 108525261, PLD3 (108539063).
- Phosphatidate => 1,2-Diacyl-sn-glycerol. Phosphatidate + H2O <=> 1,2-Diacyl-sn-glycerol + Orthophosphate (R02239, EC 3.1.3.4). Catalysed by phospholipid phosphatase: PLPP1 (108530983), PLPP2 (108531774), PLPP3 (108532937); phosphatidate phosphatase LPIN: LPIN1 (108516505), LPIN2 (108533556); diacylglycerol diphosphate phosphatase / phosphatidate phosphatase: PLPP5 (108513579), PLPP4 (108529756).
- 1,2-Diacyl-sn-glycerol => Phosphatidate. ATP + 1,2-Diacyl-sn-glycerol <=> ADP + Phosphatidate (R02240, EC 2.7.1.107). Catalysed by diacylglycerol kinase (ATP): DGKH (108514132), DGKA (108516050), DGKZ (108519243), DGKD (108520097), DGKQ (108524355), DGKG (108525505), DGKE (108530314), DGKI (108532446), DGKK (108538095), DGKB (108540079).
- Phosphatidylcholine => 1-Acyl-sn-glycero-3-phosphocholine. Phosphatidylcholine + H2O <=> 1-Acyl-sn-glycero-3-phosphocholine + Fatty acid (R01315, EC 3.1.1.4). Catalysed by secretory phospholipase A2: PLA2G2D (108515277), PLA2G2E (108515298), PLA2G2A (108515329), PLA2G5 (108515336), PLA2G2C (108515344), PLA2G2F (108515347), PLA2G12B (108516876), 108521039, PLA2G3 (108527597), PLA2G1B (108529664), PLA2G12A (108541017); phospholipase B1, membrane-associated: PLB1 (108532745); cytosolic phospholipase A2: PLA2G4F (108517617), PLA2G4A (108523179), PLA2G4C (108540165), PLA2G4D (108544325), PLA2G4E (108544332), PLA2G4B (108544335); calcium-independent phospholipase A2: PLA2G6 (108521470); HRAS-like suppressor 3: 108536125, PLAAT2 (108536129).
- 1-Acyl-sn-glycero-3-phosphocholine => Phosphatidylcholine. Acyl-CoA + 1-Acyl-sn-glycero-3-phosphocholine <=> CoA + Phosphatidylcholine (R01318, EC 2.3.1.23). Catalysed by lysophosphatidylcholine acyltransferase / lyso-PAF acetyltransferase: LPCAT1 (108513712), 108517697, LPCAT2 (108531262); lysophospholipid acyltransferase: LPCAT4 (108518804); lysophospholipid acyltransferase 5: LPCAT3 (108542026).
- Phosphatidylcholine => 2-Acyl-sn-glycero-3-phosphocholine. Phosphatidylcholine + H2O <=> 2-Acyl-sn-glycero-3-phosphocholine + Fatty acid (R01316, EC 3.1.1.32). Catalysed by HRAS-like suppressor 3: 108536125, PLAAT2.
- Phosphatidylcholine => 1-Acyl-sn-glycero-3-phosphocholine. Phosphatidylcholine + Sterol <=> 1-Acyl-sn-glycero-3-phosphocholine + Steryl ester (R02114, EC 2.3.1.43). Catalysed by lecithin-cholesterol acyltransferase: LCAT (108515381).
- 1-Acyl-sn-glycero-3-phosphocholine => sn-Glycero-3-phosphocholine. 1-Acyl-sn-glycero-3-phosphocholine + H2O <=> sn-Glycero-3-phosphocholine + Fatty acid (R02746, EC 3.1.1.5). Catalysed by lysophospholipase I: 108537185, LYPLA1 (108540882), 108541009; lysophospholipase III: PLA2G15 (108515379); phospholipase B1, membrane-associated: PLB1; lysophospholipid hydrolase: PNPLA6 (108534543), PNPLA7 (108542905).
- sn-Glycero-3-phosphocholine => sn-Glycerol 3-phosphate + Choline. sn-Glycero-3-phosphocholine + H2O <=> Choline + sn-Glycerol 3-phosphate (R01030, EC 3.1.4.2). Catalysed by glycerophosphocholine phosphodiesterase GPCPD1: 108533306; glycerophosphocholine phosphodiesterase: GDPD5 (108537612).
- sn-Glycerol 3-phosphate <=> Glycerone phosphate. sn-Glycerol 3-phosphate + NAD+ <=> Glycerone phosphate + NADH + H+ (R00842, EC 1.1.1.8). Catalysed by glycerol-3-phosphate dehydrogenase (NAD+): GPD1L (108539186), GPD1 (108543924).
- Glycerone phosphate => Acylglycerone phosphate. Acyl-CoA + Glycerone phosphate <=> CoA + Acylglycerone phosphate (R01013, EC 2.3.1.42). Catalysed by glyceronephosphate O-acyltransferase: GNPAT (108537840).
- 1-Acyl-sn-glycerol 3-phosphate => Phosphatidate. Phosphatidate + CoA <=> 1-Acyl-sn-glycerol 3-phosphate + Acyl-CoA (R02241, EC 2.3.1.51). Catalysed by lysophosphatidate acyltransferase: AGPAT1 (108519889), AGPAT2 (108542907); lysocardiolipin and lysophospholipid acyltransferase: LCLAT1 (108514031); lysophospholipid acyltransferase 1/2: MBOAT2 (108516145), MBOAT1 (108522126); lysophosphatidic acid acyltransferase / lysophosphatidylinositol acyltransferase: AGPAT4 (108527988), AGPAT3 (108539817); lysophosphatidiate acyltransferase: AGPAT5 (108516721).
- sn-Glycerol 3-phosphate <=> Glycerone phosphate. sn-Glycerol 3-phosphate + FAD <=> Glycerone phosphate + FADH2 (R00848, EC 1.1.5.3). Catalysed by glycerol-3-phosphate dehydrogenase: GPD2 (108538766).
- sn-Glycerol 3-phosphate => 1-Acyl-sn-glycerol 3-phosphate. sn-Glycerol 3-phosphate + Acyl-CoA <=> 1-Acyl-sn-glycerol 3-phosphate + CoA (R00851, EC 2.3.1.15). Catalysed by glycerol-3-phosphate O-acyltransferase 1/2: GPAT2 (108520931), GPAM (108538869); glycerol-3-phosphate O-acyltransferase 3/4: 108515185, GPAT3 (108531154), GPAT4 (108537672).
- CDP-glycerol => sn-Glycerol 3-phosphate. CDP-glycerol + H2O <=> CMP + sn-Glycerol 3-phosphate (R00855, EC 3.6.1.16). Catalysed by manganese-dependent ADP-ribose/CDP-alcohol diphosphatase: ADPRM (108520319).
- Phosphatidylcholine => Phosphatidylserine. Phosphatidylcholine + L-Serine <=> Phosphatidylserine + Choline (R07377). Catalysed by phosphatidylserine synthase 1: PTDSS1 (108531703).
- Phosphatidylserine => 2-Acyl-sn-glycero-3-phosphoserine. Phosphatidylserine + H2O <=> 2-Acyl-sn-glycero-3-phosphoserine + Fatty acid (R04034, EC 3.1.1.111, 3.1.1.32). Catalysed by phosphatidylserine sn-1 acylhydrolase: PLA1A (108541869); HRAS-like suppressor 3: 108536125, PLAAT2.
- 2-Acyl-sn-glycero-3-phosphocholine => sn-Glycero-3-phosphocholine. 2-Acyl-sn-glycero-3-phosphocholine + H2O <=> sn-Glycero-3-phosphocholine + Fatty acid (R02747, EC 3.1.1.5). Catalysed by lysophospholipase II: LYPLA2 (108538411); phospholipase B1, membrane-associated: PLB1; lysophospholipid hydrolase: PNPLA6, PNPLA7.
- Phosphatidylethanolamine => Phosphatidate. Phosphatidylethanolamine + H2O <=> Ethanolamine + Phosphatidate (R02051, EC 3.1.4.4). Catalysed by phospholipase D1/2: PLD2, PLD1; phospholipase D3/4: PLD4, 108525261, PLD3.
- Phosphatidylethanolamine => Ethanolamine phosphate + 1,2-Diacyl-sn-glycerol. Phosphatidylethanolamine + H2O <=> 1,2-Diacyl-sn-glycerol + Ethanolamine phosphate (R02052, EC 3.1.4.62). Catalysed by sphingomyelin synthase / ceramide phosphoethanolamine synthase / phosphatidylethanolamine phospholipase C: SGMS2 (108515885), 108523223, SGMS1 (108527547); ceramide phosphoethanolamine synthase / phosphatidylethanolamine phospholipase C: SAMD8 (108529514).
- Ethanolamine phosphate => Acetaldehyde. Ethanolamine phosphate + H2O <=> Acetaldehyde + Ammonia + Orthophosphate (R00748, EC 4.2.3.2). Catalysed by ethanolamine-phosphate phospho-lyase: ETNPPL (108515462).
- Ethanolamine phosphate => Ethanolamine. Ethanolamine phosphate + H2O <=> Ethanolamine + Orthophosphate (R06870, EC 3.1.3.75). Catalysed by phosphoethanolamine/phosphocholine phosphatase: PHOSPHO1.
- Phosphatidylethanolamine => 1-Acyl-sn-glycero-3-phosphoethanolamine. Phosphatidylethanolamine + H2O <=> 1-Acyl-sn-glycero-3-phosphoethanolamine + Fatty acid (R02053, EC 3.1.1.4). Catalysed by secretory phospholipase A2: PLA2G2D, PLA2G2E, PLA2G2A, PLA2G5, PLA2G2C, PLA2G2F, PLA2G12B, 108521039, PLA2G3, PLA2G1B, PLA2G12A; phospholipase B1, membrane-associated: PLB1; cytosolic phospholipase A2: PLA2G4F, PLA2G4A, PLA2G4C, PLA2G4D, PLA2G4E, PLA2G4B; calcium-independent phospholipase A2: PLA2G6; HRAS-like suppressor 3: 108536125, PLAAT2.
- 1-Acyl-sn-glycero-3-phosphoethanolamine => sn-Glycero-3-phosphoethanolamine. 1-Acyl-sn-glycero-3-phosphoethanolamine + H2O <=> Fatty acid + sn-Glycero-3-phosphoethanolamine (R03416, EC 3.1.1.5). Catalysed by lysophospholipase I: 108537185, LYPLA1, 108541009; phospholipase B1, membrane-associated: PLB1; lysophospholipid hydrolase: PNPLA6, PNPLA7.
- sn-Glycero-3-phosphoethanolamine => Ethanolamine + sn-Glycerol 3-phosphate. sn-Glycero-3-phosphoethanolamine + H2O <=> Ethanolamine + sn-Glycerol 3-phosphate (R01470, EC 3.1.4.2). Catalysed by glycerophosphocholine phosphodiesterase GPCPD1: 108533306; glycerophosphocholine phosphodiesterase: GDPD5.
- 1-Acyl-sn-glycero-3-phosphoethanolamine => Phosphatidylethanolamine. Phosphatidylethanolamine + CoA <=> 1-Acyl-sn-glycero-3-phosphoethanolamine + Acyl-CoA (R04480, EC 2.3.1.23). Catalysed by lysophospholipid acyltransferase: LPCAT4; lysophospholipid acyltransferase 5: LPCAT3; lysophospholipid acyltransferase 1/2: MBOAT2, MBOAT1.
- Phosphatidylethanolamine => 2-Acyl-sn-glycero-3-phosphoethanolamine. Phosphatidylethanolamine + H2O <=> 2-Acyl-sn-glycero-3-phosphoethanolamine + Fatty acid (R02054, EC 3.1.1.32). Catalysed by HRAS-like suppressor 3: 108536125, PLAAT2.
- 2-Acyl-sn-glycero-3-phosphoethanolamine => sn-Glycero-3-phosphoethanolamine. 2-Acyl-sn-glycero-3-phosphoethanolamine + H2O <=> Fatty acid + sn-Glycero-3-phosphoethanolamine (R03417, EC 3.1.1.5). Catalysed by lysophospholipase II: LYPLA2; phospholipase B1, membrane-associated: PLB1; lysophospholipid hydrolase: PNPLA6, PNPLA7.
- Phosphatidylethanolamine => Phosphatidylserine. Phosphatidylethanolamine + L-Serine <=> Phosphatidylserine + Ethanolamine (R07376, EC 2.7.8.29). Catalysed by phosphatidylserine synthase 2: PTDSS2 (108543520).
- CDP-diacylglycerol => Phosphatidylglycerophosphate. CDP-diacylglycerol + sn-Glycerol 3-phosphate <=> CMP + Phosphatidylglycerophosphate (R01801, EC 2.7.8.5). Catalysed by CDP-diacylglycerol---glycerol-3-phosphate 3-phosphatidyltransferase: PGS1 (108534179).
- CDP-diacylglycerol + Phosphatidylglycerol => Cardiolipin. Phosphatidylglycerol + CDP-diacylglycerol <=> Cardiolipin + CMP (R02030, EC 2.7.8.41). Catalysed by cardiolipin synthase (CMP-forming): CRLS1 (108533240).
- Monolysocardiolipin => Cardiolipin. Acyl-CoA + Monolysocardiolipin <=> CoA + Cardiolipin (R09037, EC 2.3.1.-). Catalysed by monolysocardiolipin acyltransferase: TAFAZZIN (108518772); lysocardiolipin and lysophospholipid acyltransferase: LCLAT1.
- CDP-diacylglycerol => 1-Phosphatidyl-D-myo-inositol. CDP-diacylglycerol + myo-Inositol <=> CMP + 1-Phosphatidyl-D-myo-inositol (R01802, EC 2.7.8.11). Catalysed by CDP-diacylglycerol--inositol 3-phosphatidyltransferase: CDIPT (108535384).
- 1-Acylglycerophosphoinositol => 1-Phosphatidyl-D-myo-inositol. Acyl-CoA + 1-Acylglycerophosphoinositol <=> CoA + 1-Phosphatidyl-D-myo-inositol (R09034, EC 2.3.1.-). Catalysed by lysocardiolipin and lysophospholipid acyltransferase: LCLAT1; lysophosphatidic acid acyltransferase / lysophosphatidylinositol acyltransferase: AGPAT4, AGPAT3.
- 1-Acyl-sn-glycero-3-phosphoserine => Phosphatidylserine. Acyl-CoA + 1-Acyl-sn-glycero-3-phosphoserine <=> CoA + Phosphatidylserine (R09035, EC 2.3.1.-). Catalysed by lysophospholipid acyltransferase: LPCAT4; lysophospholipid acyltransferase 5: LPCAT3; lysophospholipid acyltransferase 1/2: MBOAT2, MBOAT1.
- 1-Acyl-sn-glycero-3-phosphoglycerol => Phosphatidylglycerol. Acyl-CoA + 1-Acyl-sn-glycero-3-phosphoglycerol <=> CoA + Phosphatidylglycerol (R09036, EC 2.3.1.-). Catalysed by lysophosphatidylcholine acyltransferase / lyso-PAF acetyltransferase: LPCAT1, 108517697, LPCAT2; lysophospholipid acyltransferase: LPCAT4; lysocardiolipin and lysophospholipid acyltransferase: LCLAT1; lysophosphatidylglycerol acyltransferase 1: LPGAT1 (108515870).

Modules complete in this genome:
- Phosphatidylcholine (PC) biosynthesis, choline => PC (M00090)
- Phosphatidylcholine (PC) biosynthesis, PE => PC (M00091)
- Phosphatidylethanolamine (PE) biosynthesis, ethanolamine => PE (M00092)
